RNA biosynthesis > transcriptional regulation > transcription factor (GRAS)
Oryza brachyantha, MapMan bin assignment (PLAZA 5.0)

Identifier: 15.5.12
Parent bin: RNA biosynthesis > transcriptional regulation

Genes assigned to this bin (53):
LOC102701108, LOC102704569, LOC102705517, LOC102706234, LOC102706517, LOC102707078, LOC102707756, LOC102711613, LOC102713535, LOC102717538, LOC102717691, LOC102717728, LOC102718175, LOC102719939, LOC102720378, LOC102720990, LOC102721814, LOC102722292, OB0044G10270, OB01G49600, OB01G52900, OB01G54660, OB02G34120, OB02G34130, OB02G35300,
OB03G21650, OB03G31410, OB03G33430, OB04G11060, OB04G20220, OB04G28180, OB04G28190, OB05G10760, OB05G28200, OB05G34240, OB06G10370, OB06G11610, OB06G28600, OB07G26110, OB07G26260, OB10G25000, OB11G11140, OB11G12080, OB11G12100, OB11G13310, OB11G17950, OB11G21390, OB11G22170, OB11G28100, OB11G28120,
OB12G11340, OB12G12560, OB12G23410
